Glycolysis/gluconeogenesis in Staphylococcus cohnii subsp cohnii 532
Subsystem of AGORA2 Staphylococcus cohnii subsp cohnii 532, a genome-scale metabolic model of Staphylococcus cohnii subsp cohnii 532, version 2.01. It holds 33 reactions and 32 genes.

1. 6-phospho-beta-glucosidase (6PHBG), EC 3.2.1.86
   Water + Salicin 6-phosphate => 2-(Hydroxymethyl)phenol + D-Glucose 6-phosphate  (cytosol)
   Genes: Staphylococcus_cohnii_subsp_cohnii_532__.RAST.CDS.1642 or Staphylococcus_cohnii_subsp_cohnii_532__.RAST.CDS.1643
   MetaNetX MNXR68225

2. alpha-D-Glucose 6-phosphate ketol-isomerase (G6PI), EC 5.3.1.9
   D-Glucose 6-phosphate <=> beta-D-glucose 6-phosphate  (cytosol)
   Genes: Staphylococcus_cohnii_subsp_cohnii_532__.RAST.CDS.889
   MetaNetX MNXR69084

3. beta-D-Glucose 6-phosphate ketol-isomerase (G6PI3), EC 5.3.1.9
   beta-D-glucose 6-phosphate <=> D-Fructose 6-phosphate  (cytosol)
   Genes: Staphylococcus_cohnii_subsp_cohnii_532__.RAST.CDS.889
   MetaNetX MNXR82946

4. Phosphofructokinase (PFK), EC 2.7.1.11
   ATP + D-Fructose 6-phosphate => ADP + D-Fructose 1,6-bisphosphate + proton  (cytosol)
   Genes: Staphylococcus_cohnii_subsp_cohnii_532__.RAST.CDS.1547
   MetaNetX MNXR102507

5. Fructose-Bisphosphate Aldolase (FBA), EC 4.1.2.13
   D-Fructose 1,6-bisphosphate <=> Dihydroxyacetone phosphate + Glyceraldehyde 3-phosphate  (cytosol)
   Genes: Staphylococcus_cohnii_subsp_cohnii_532__.RAST.CDS.100 or Staphylococcus_cohnii_subsp_cohnii_532__.RAST.CDS.2216
   Rhea 14732; KEGG R01068; MetaNetX MNXR99459

6. Triose-Phosphate Isomerase (TPI), EC 5.3.1.1
   Dihydroxyacetone phosphate <=> Glyceraldehyde 3-phosphate  (cytosol)
   Genes: Staphylococcus_cohnii_subsp_cohnii_532__.RAST.CDS.486
   KEGG R01015; MetaNetX MNXR104918

7. Glyceraldehyde-3-Phosphate Dehydrogenase (GAPD), EC 1.2.1.12, 1.2.1.59
   Glyceraldehyde 3-phosphate + Nicotinamide adenine dinucleotide + hydrogenphosphate <=> 3-Phospho-D-glyceroyl phosphate + proton + Nicotinamide adenine dinucleotide - reduced  (cytosol)
   Genes: Staphylococcus_cohnii_subsp_cohnii_532__.RAST.CDS.484
   Rhea 10303; KEGG R01061; MetaNetX MNXR100040

8. Acylphosphatase (ACYP), EC 3.6.1.7
   3-Phospho-D-glyceroyl phosphate + Water => 3-Phospho-D-glycerate + proton + hydrogenphosphate  (cytosol)
   Genes: Staphylococcus_cohnii_subsp_cohnii_532__.RAST.CDS.1930
   KEGG R01515; MetaNetX MNXR95410

9. Phosphoglycerate Kinase (PGK), EC 2.7.2.3
   3-Phospho-D-glycerate + ATP <=> 3-Phospho-D-glyceroyl phosphate + ADP  (cytosol)
   Genes: Staphylococcus_cohnii_subsp_cohnii_532__.RAST.CDS.485
   Rhea 14804; KEGG R01512; MetaNetX MNXR102538

10. D-Glyceraldehyde-3-phosphate:NADP+ oxidoreductase(phosphorylating) (GAPD_NADP), EC 1.2.1.13, 1.2.1.59
   Glyceraldehyde 3-phosphate + Nicotinamide adenine dinucleotide phosphate + hydrogenphosphate <=> 3-Phospho-D-glyceroyl phosphate + proton + Nicotinamide adenine dinucleotide phosphate - reduced  (cytosol)
   Genes: Staphylococcus_cohnii_subsp_cohnii_532__.RAST.CDS.1557
   MetaNetX MNXR50925

11. Phosphoglycerate Mutase (PGM), EC 5.4.2.1, 5.4.2.11, 5.4.2.12
   D-Glycerate 2-phosphate <=> 3-Phospho-D-glycerate  (cytosol)
   Genes: Staphylococcus_cohnii_subsp_cohnii_532__.RAST.CDS.1454 or Staphylococcus_cohnii_subsp_cohnii_532__.RAST.CDS.487
   Rhea 15904; KEGG R01518; MetaNetX MNXR102547

12. Fructose-Bisphosphatase (FBP), EC 3.1.3.11
   D-Fructose 1,6-bisphosphate + Water => D-Fructose 6-phosphate + hydrogenphosphate  (cytosol)
   Genes: Staphylococcus_cohnii_subsp_cohnii_532__.RAST.CDS.2028
   MetaNetX MNXR99465

13. Glucose-6-Phosphate Isomerase (PGI), EC 5.3.1.9
   D-Glucose 6-phosphate <=> D-Fructose 6-phosphate  (cytosol)
   Genes: Staphylococcus_cohnii_subsp_cohnii_532__.RAST.CDS.889
   MetaNetX MNXR102535

14. Salicin 6 phosphate glucohydrolase (6PHBG2), EC 3.2.1.86
   Water + Salicin 6-phosphate => 2-(Hydroxymethyl)phenol + beta-D-glucose 6-phosphate  (cytosol)
   Genes: Staphylococcus_cohnii_subsp_cohnii_532__.RAST.CDS.1642 or Staphylococcus_cohnii_subsp_cohnii_532__.RAST.CDS.1643
   MetaNetX MNXR54928

15. Arbutin 6-phosphate glucohydrolase (AB6PGH), EC 3.2.1.86
   Arbutin 6-phosphate + Water => D-Glucose 6-phosphate + Hydroquinone  (cytosol)
   Genes: Staphylococcus_cohnii_subsp_cohnii_532__.RAST.CDS.1643 or Staphylococcus_cohnii_subsp_cohnii_532__.RAST.CDS.1642
   MetaNetX MNXR80352

16. Arbutin 6-phosphate glucohydrolase (AB6PGH2), EC 3.2.1.86
   Arbutin 6-phosphate + Water => beta-D-glucose 6-phosphate + Hydroquinone  (cytosol)
   Genes: Staphylococcus_cohnii_subsp_cohnii_532__.RAST.CDS.1643 or Staphylococcus_cohnii_subsp_cohnii_532__.RAST.CDS.1642
   MetaNetX MNXR79708

17. alcohol dehydrogenase (ethanol) (ALCD2x), EC 1.1.1.1, 1.1.1.71
   Ethanol + Nicotinamide adenine dinucleotide <=> Acetaldehyde + proton + Nicotinamide adenine dinucleotide - reduced  (cytosol)
   Genes: Staphylococcus_cohnii_subsp_cohnii_532__.RAST.CDS.2164 or Staphylococcus_cohnii_subsp_cohnii_532__.RAST.CDS.1630
   Rhea 25293; KEGG R00754; MetaNetX MNXR95725

18. Aldehyde Dehydrogenase (Acetaldehyde, NAD) (ALDD2x), EC 1.2.1.3, 1.2.1.5
   Acetaldehyde + Water + Nicotinamide adenine dinucleotide => Acetate + 2 proton + Nicotinamide adenine dinucleotide - reduced  (cytosol)
   Genes: Staphylococcus_cohnii_subsp_cohnii_532__.RAST.CDS.2603 or Staphylococcus_cohnii_subsp_cohnii_532__.RAST.CDS.103
   Rhea 25297; KEGG R00710; MetaNetX MNXR95749

19. Acetyl Coenzyme A Synthetase (ACS), EC 6.2.1.1
   Acetate + ATP + Coenzyme A => Acetyl-CoA + AMP + Diphosphate  (cytosol)
   Genes: Staphylococcus_cohnii_subsp_cohnii_532__.RAST.CDS.1509
   Rhea 23179; KEGG R00235; MetaNetX MNXR95413

20. pyruvate dehydrogenase (dihydrolipoamide) reversible (PDHbr), EC 2.3.1.12
   S-Acetyldihydrolipoamide + Coenzyme A <=> Acetyl-CoA + dihydrolipoamide  (cytosol)
   Genes: Staphylococcus_cohnii_subsp_cohnii_532__.RAST.CDS.2372
   MetaNetX MNXR55828

21. pyruvate dehydrogenase (dihydrolipoamide dehydrogenase) (PDHc), EC 1.8.1.4
   dihydrolipoamide + Nicotinamide adenine dinucleotide => proton + lipoamide + Nicotinamide adenine dinucleotide - reduced  (cytosol)
   Genes: Staphylococcus_cohnii_subsp_cohnii_532__.RAST.CDS.1825 or Staphylococcus_cohnii_subsp_cohnii_532__.RAST.CDS.2371 or Staphylococcus_cohnii_subsp_cohnii_532__.RAST.CDS.713
   MetaNetX MNXR55548

22. Thiamin diphosphate carboxylase (THMPPC)
   Acetaldehyde + Thiamine diphosphate <=> Hydroxy ethyl Thiamin diphosphate  (cytosol)
   Genes: Staphylococcus_cohnii_subsp_cohnii_532__.RAST.CDS.2248
   MetaNetX MNXR73687

23. aldehyde dehydrogenase D glyceraldehyde NAD (ALDD8x)
   D-Glyceraldehyde + Water + Nicotinamide adenine dinucleotide => D-glycerate + 2 proton + Nicotinamide adenine dinucleotide - reduced  (cytosol)
   Genes: Staphylococcus_cohnii_subsp_cohnii_532__.RAST.CDS.103 or Staphylococcus_cohnii_subsp_cohnii_532__.RAST.CDS.2603

24. 6-phospho-beta-glucosidase (BGLA1), EC 3.2.1.86
   6-Phospho-beta-D-glucosyl-(1,4)-D-glucose + Water => D-Glucose 6-phosphate + D-glucose  (cytosol)
   Genes: Staphylococcus_cohnii_subsp_cohnii_532__.RAST.CDS.1643 or Staphylococcus_cohnii_subsp_cohnii_532__.RAST.CDS.1642
   MetaNetX MNXR93692

25. aldose 1-epimerase (glucose), reversible (GALM1r), EC 5.1.3.3
   beta D-glucose <=> D-glucose  (cytosol)
   Genes: Staphylococcus_cohnii_subsp_cohnii_532__.RAST.CDS.1365
   MetaNetX MNXR93728

26. Hexokinase (D-Glucose:ATP) (HEX1), EC 2.7.1.1, 2.7.1.2
   ATP + D-glucose => ADP + D-Glucose 6-phosphate + proton  (cytosol)
   Genes: Staphylococcus_cohnii_subsp_cohnii_532__.RAST.CDS.1795
   Rhea 17828; KEGG R00299; MetaNetX MNXR100612

27. Enolase (ENO), EC 4.2.1.11
   D-Glycerate 2-phosphate <=> Water + Phosphoenolpyruvate  (cytosol)
   Genes: Staphylococcus_cohnii_subsp_cohnii_532__.RAST.CDS.488
   Rhea 10167; KEGG R00658; MetaNetX MNXR97932

28. Pyruvate Kinase (PYK), EC 2.7.1.40
   ADP + proton + Phosphoenolpyruvate => ATP + Pyruvate  (cytosol)
   Genes: Staphylococcus_cohnii_subsp_cohnii_532__.RAST.CDS.1548
   Rhea 18160; KEGG R00200; MetaNetX MNXR103371

29. L-Lactate Dehydrogenase (LDH_L), EC 1.1.1.27
   L-lactate + Nicotinamide adenine dinucleotide <=> proton + Nicotinamide adenine dinucleotide - reduced + Pyruvate  (cytosol)
   Genes: Staphylococcus_cohnii_subsp_cohnii_532__.RAST.CDS.1418 or Staphylococcus_cohnii_subsp_cohnii_532__.RAST.CDS.2160
   Rhea 23447; KEGG R00703; MetaNetX MNXR101040

30. Pyruvate,phosphate dikinase. (PPDK), EC 2.7.9.1
   ATP + hydrogenphosphate + Pyruvate => AMP + proton + Phosphoenolpyruvate + Diphosphate  (cytosol)
   Genes: Staphylococcus_cohnii_subsp_cohnii_532__.RAST.CDS.2231
   MetaNetX MNXR4389

31. fructose-1-phosphate kinase (FRUK), EC 2.7.1.56
   ATP + D-Fructose 1-phosphate => ADP + D-Fructose 1,6-bisphosphate + proton  (cytosol)
   Genes: Staphylococcus_cohnii_subsp_cohnii_532__.RAST.CDS.405 and unknown gene
   MetaNetX MNXR2301

32. ATPD-glucose 6-phosphotransferase (HEXb), EC 2.7.1.1
   ATP + beta D-glucose => ADP + beta-D-glucose 6-phosphate + proton  (cytosol)
   Genes: Staphylococcus_cohnii_subsp_cohnii_532__.RAST.CDS.1795
   MetaNetX MNXR5673

33. Phosphofructokinase (PFK_2), EC 2.7.1.11
   ATP + D-Tagatose 6-phosphate => ADP + proton + D-Tagatose 1,6-biphosphate  (cytosol)
   Genes: (Staphylococcus_cohnii_subsp_cohnii_532__.RAST.CDS.405 and unknown gene) or Staphylococcus_cohnii_subsp_cohnii_532__.RAST.CDS.1547
   MetaNetX MNXR4173